Organism: Davidia involucrata
Source: MapMan bin assignment (PLAZA 5.0)

Polynucleotide kinase (2):
Dinv07986, Dinv13115

Processing factor (1):
Dinv29709

MapMan bin: Protein biosynthesis > ribosome biogenesis > rRNA biosynthesis > ITS2 rRNA removal
Identifier: 17.1.1.9
Parent bin: Protein biosynthesis > ribosome biogenesis > rRNA biosynthesis
Child terms with annotated genes: Protein biosynthesis > ribosome biogenesis > rRNA biosynthesis > ITS2 rRNA removal > polynucleotide kinase (GRC3) (2); Protein biosynthesis > ribosome biogenesis > rRNA biosynthesis > ITS2 rRNA removal > rRNA processing factor (APUM24) (1)
